Folate metabolism in Bulleidia extructa W1219
Subsystem of AGORA2 Bulleidia extructa W1219, a genome-scale metabolic model of Bulleidia extructa W1219, version 2.01. It holds 7 reactions and 4 genes.

1. 5-Formethyltetrahydrofolate Cyclo-Ligase (FTHFCL), EC 6.3.3.2
   5-formyltetrahydrofolate(2-) + ATP → ADP + 5,10-Methenyltetrahydrofolate + hydrogenphosphate  (cytosol)
   Genes: g.2936.peg.177

2. Methenyltetrahydrofolate Cyclohydrolase (MTHFC), EC 3.5.4.9
   Water + 5,10-Methenyltetrahydrofolate ⇌ 10-Formyltetrahydrofolate + proton  (cytosol)
   Genes: g.2936.peg.378 or (g.2936.peg.1199 and g.2936.peg.1199)

3. Methylenetetrahydrofolate Dehydrogenase (NADP) (MTHFD), EC 1.5.1.5
   5,10-Methylenetetrahydrofolate + Nicotinamide adenine dinucleotide phosphate ⇌ 5,10-Methenyltetrahydrofolate + Nicotinamide adenine dinucleotide phosphate - reduced  (cytosol)
   Genes: g.2936.peg.1199 and g.2936.peg.1199

4. Glutamate formiminotransferase (EC 2.1.2.5) @ Glutamate formyltransferase (GLUFORT)
   5-Formiminotetrahydrofolate + L-glutamate ⇌ N-Formimidoyl-L-glutamate + proton + 5,6,7,8-Tetrahydrofolate  (cytosol)
   Genes: g.2936.peg.869

5. tetrahydrofolate NAD oxidoreductase (FOLR3), EC 1.5.1.3
   2 Nicotinamide adenine dinucleotide + 5,6,7,8-Tetrahydrofolate ⇌ Folate + proton + 2 Nicotinamide adenine dinucleotide - reduced  (cytosol)

6. Formate-Tetrahydrofolate Ligase (FTHFL), EC 6.3.2.17
   ATP + Formate + 5,6,7,8-Tetrahydrofolate → 10-Formyltetrahydrofolate + ADP + hydrogenphosphate  (cytosol)
   Genes: g.2936.peg.378

7. methylenetetrahydrofolate reductase NADPH2 (METFR), EC 1.5.1.20
   5-Methyltetrahydrofolate + Nicotinamide adenine dinucleotide phosphate ⇌ 2 proton + 5,10-Methylenetetrahydrofolate + Nicotinamide adenine dinucleotide phosphate - reduced  (cytosol)